MapMan bin: Amino acid metabolism > biosynthesis > aspartate family > aspartate-derived amino acids > isoleucine > acetolactate synthase complex > catalytic subunit
Species: Micromonas commoda
Database: MapMan bin assignment (PLAZA 5.0)
Identifier: 4.1.2.2.8.3.1
Parent bin: Amino acid metabolism > biosynthesis > aspartate family > aspartate-derived amino acids > isoleucine > acetolactate synthase complex

Genes assigned to this bin (1):
- MCO08G154
